# Viral life cycle - HIV-1 - Sinorhizobium kummerowiae
KEGG pathway skm03250
Organism: Sinorhizobium kummerowiae (Prokaryotes > Bacteria > Alphaproteobacteria > Sinorhizobium)
The steps and any description are KEGG's general ones. This genome's genes are matched to them by orthology.
Class: Genetic Information Processing > Information processing in viruses

[Genes]
* PZL22_001747: peptidylprolyl isomerase [K03767; EC 5.2.1.8]
